L-threonine biosynthesis in Rubellimicrobium roseum

Class: Amino-acid biosynthesis. Proteins placed by automatic annotation (unreviewed entries).

Sub-pathway: L-threonine from L-aspartate
Step 1 of 5: aspartate kinase (EC 2.7.2.4). Genes: FHG71_12560 (A0A5C4ND86)
  L-aspartate + ATP = 4-phospho-L-aspartate + ADP [RHEA:23776]
Step 2 of 5: aspartate-semialdehyde dehydrogenase (EC 1.2.1.11). Genes: asd (FHG71_18465, A0A5C4N5I9)
  L-aspartate 4-semialdehyde + phosphate + NADP(+) = 4-phospho-L-aspartate + NADPH + H(+) [RHEA:24284]
Step 5 of 5: threonine synthase (EC 4.2.3.1). Genes: FHG71_12500 (A0A5C4NDP9)
  O-phospho-L-homoserine + H2O = L-threonine + phosphate [RHEA:10840]

Not placed at a step:
Other members. Genes: FHG71_06665 (A0A5C4NIU1)
